Organism: Campylobacter upsaliensis. Proteins placed by automatic annotation (unreviewed entries).

Sub-pathway: acetyl-CoA from acetate
Step 1 of 2: acetate kinase (EC 2.7.2.1). Genes: ackA (CT510_03540, A0A612BFE9)
  acetate + ATP = acetyl phosphate + ADP [RHEA:11352]

Pathway: acetyl-CoA biosynthesis (metabolic intermediate biosynthesis) in Campylobacter upsaliensis.
